Siroheme biosynthesis in Roseospira visakhapatnamensis

Class: Porphyrin-containing compound metabolism. Proteins placed by automatic annotation (unreviewed entries).

Sub-pathway: sirohydrochlorin from precorrin-2
Step 1 of 1: precorrin-2 dehydrogenase (EC 1.3.1.76). Genes: GGD89_002044 (A0A7W6REF1)
  precorrin-2 + NAD(+) = sirohydrochlorin + NADH + 2 H(+) [RHEA:15613]

Not placed at a step:
Other members. Genes: GGD89_002861 (A0A7W6RET4)
